MapMan bin: RNA biosynthesis > RNA polymerase II-dependent transcription > transcription co-activation > MEDIATOR complex > head module > component MED17
Species: Eragrostis curvula
Database: MapMan bin assignment (PLAZA 5.0)
Identifier: 15.3.4.4.1.4
Parent bin: RNA biosynthesis > RNA polymerase II-dependent transcription > transcription co-activation > MEDIATOR complex > head module

Genes assigned to this bin (2):
- EJB05_31986
- MED17
